Organism: Geothermobacter hydrogeniphilus. Proteins placed by automatic annotation (unreviewed entries).

Member: tRNA-guanosine(34) preQ1 transglycosylase (EC 2.4.2.29). Genes: tgt (B5V00_10905, A0A1X0Y1K5), tgt (B5V00_05600, A0A1X0Y8U8)
  7-aminomethyl-7-carbaguanine + guanosine(34) in tRNA = 7-aminomethyl-7-carbaguanosine(34) in tRNA + guanine [RHEA:24104]
Member: S-adenosylmethionine:tRNA ribosyltransferase-isomerase (EC 2.4.99.17). Genes: queA (B5V00_05595, A0A1X0Y8S8)
  7-aminomethyl-7-carbaguanosine(34) in tRNA + S-adenosyl-L-methionine = epoxyqueuosine(34) in tRNA + adenine + L-methionine + 2 H(+) [RHEA:32155]
Member: epoxyqueuosine reductase (EC 1.17.99.6). Genes: queH (B5V00_07610, A0A1X0Y5J3)
  epoxyqueuosine(34) in tRNA + AH2 = queuosine(34) in tRNA + A + H2O [RHEA:32159]
Other members. Genes: B5V00_04295 (A0A1X0YBD2)

Pathway: tRNA-queuosine biosynthesis (trna modification) in Geothermobacter hydrogeniphilus.
